One subsystem of EMBL GEMs Tessaracoccus flavus RP1T, a genome-scale metabolic model of Tessaracoccus flavus RP1T: 4 reactions and 7 genes.
The model file names no subsystems; reactions are grouped by the subsystem or pathway that their identifiers have in BiGG, VMH, KEGG or MetaCyc, so a group may be only a fragment of its pathway.

1. Fumarate reductase / succinate dehydrogenase (irreversible) (periplasmic, membrane potential dissipating)
   Menaquinone 8 [cytosol] + Succinate [cytosol] + 2 H+ [periplasm] → Fumarate [cytosol] + 2 H+ [cytosol] + Menaquinol 8 [cytosol]
   Genes: WP_077342297.1 and WP_077342299.1 and WP_077344277.1

2. Inositol 2-dehydrogenase, EC 1.1.1.18
   Myo-Inositol + NAD+ → H+ + NADH + 2-Inosose  (cytosol)
   Genes: WP_077340602.1 or WP_077344141.1

3. Pyruvate synthase
   CoA + Pyruvate + Ferredoxin (oxidized form 4:2) → Acetyl-CoA + CO2 + H+ + Ferredoxin (reduced form 4:2)  (cytosol)
   Genes: WP_077344311.1

4. Pyruvate,phosphate dikinase., EC 2.7.9.1
   ATP + Phosphate + Pyruvate → AMP + H+ + Phosphoenolpyruvate + Diphosphate  (cytosol)
   Genes: WP_077344045.1

Genes: WP_077342297.1, WP_077342299.1, WP_077344277.1, WP_077340602.1, WP_077344141.1, WP_077344311.1, WP_077344045.1

Subsystem: Central Metabolism